Dimethylallyl diphosphate biosynthesis in Bisbaumannia pacifica

Class: Isoprenoid biosynthesis. Proteins placed by automatic annotation (unreviewed entries).

Sub-pathway: dimethylallyl diphosphate from (2E)-4-hydroxy-3-methylbutenyl diphosphate
Step 1 of 1: 4-hydroxy-3-methylbut-2-enyl diphosphate reductase (EC 1.17.7.4). Genes: ispH (HPA02_23740, A0A510XAP2)
  dimethylallyl diphosphate + 2 oxidized [2Fe-2S]-[ferredoxin] + H2O = (2E)-4-hydroxy-3-methylbut-2-enyl diphosphate + 2 reduced [2Fe-2S]-[ferredoxin] + 2 H(+) [RHEA:24825]
  isopentenyl diphosphate + 2 oxidized [2Fe-2S]-[ferredoxin] + H2O = (2E)-4-hydroxy-3-methylbut-2-enyl diphosphate + 2 reduced [2Fe-2S]-[ferredoxin] + 2 H(+) [RHEA:24488]
